Organism: Streptomyces tirandamycinicus. Proteins placed by automatic annotation (unreviewed entries).

Sub-pathway: NH(3) and pyruvate from L-alanine
Step 1 of 1: alanine dehydrogenase (EC 1.4.1.1). Genes: ald (DDW44_07260, A0A2S1T2T3)
  L-alanine + NAD(+) + H2O = pyruvate + NH4(+) + NADH + H(+) [RHEA:18405]

Pathway: L-alanine degradation via dehydrogenase pathway (amino-acid degradation) in Streptomyces tirandamycinicus.
